GMP biosynthesis in Sandaracinus amylolyticus

Class: Purine metabolism. Proteins placed by automatic annotation (unreviewed entries).

Sub-pathway: GMP from XMP (L-Gln route)
Step 1 of 1: GMP synthase (glutamine-hydrolyzing) (EC 6.3.5.2). Genes: guaA (DB32_006638, A0A0F6SGY2)
  XMP + L-glutamine + ATP + H2O = GMP + L-glutamate + AMP + diphosphate + 2 H(+) [RHEA:11680]
